Organism: Carnobacterium viridans. Proteins placed by automatic annotation (unreviewed entries).

Member: glucosamine-1-phosphate N-acetyltransferase (EC 2.3.1.157); UDP-N-acetylglucosamine diphosphorylase (EC 2.7.7.23). Genes: glmU (SAMN04487752_2005, A0A1H1AC28)
  alpha-D-glucosamine 1-phosphate + acetyl-CoA = N-acetyl-alpha-D-glucosamine 1-phosphate + CoA + H(+) [RHEA:13725]
  N-acetyl-alpha-D-glucosamine 1-phosphate + UTP + H(+) = UDP-N-acetyl-alpha-D-glucosamine + diphosphate [RHEA:13509]

Pathway: LPS lipid A biosynthesis (bacterial outer membrane biogenesis) in Carnobacterium viridans.
